DNA replication in Kineococcus xinjiangensis

Class: Genetic information processing. Proteins placed by automatic annotation (unreviewed entries).

Member: ribonucleoside-diphosphate reductase (EC 1.17.4.1). Genes: CLV92_104161 (A0A2S6IT36), CLV92_104162 (A0A2S6IT47)
  a 2'-deoxyribonucleoside 5'-diphosphate + [thioredoxin]-disulfide + H2O = a ribonucleoside 5'-diphosphate + [thioredoxin]-dithiol [RHEA:23252]
